# Vesicle trafficking > ER export trafficking > vesicle tethering > TRAPP-I tethering complex > component TRAPPC6/TRS33

Organism: Sequoiadendron giganteum
Source: MapMan bin assignment (PLAZA 5.0)

Genes assigned to this bin (1):
- SEGI_33381

Identifier: 22.1.3.1.6
Parent bin: Vesicle trafficking > ER export trafficking > vesicle tethering > TRAPP-I tethering complex
